TRNA-queuosine biosynthesis in Pontibacillus marinus BH030004 = DSM 16465

Class: tRNA modification. Proteins placed by automatic annotation (unreviewed entries).

Member: preQ1 synthase (EC 1.7.1.13). Genes: queF (N783_10635, A0A0A5G4H4)
  7-aminomethyl-7-carbaguanine + 2 NADP(+) = 7-cyano-7-carbaguanine + 2 NADPH + 3 H(+) [RHEA:13409]
Member: tRNA-guanosine(34) preQ1 transglycosylase (EC 2.4.2.29). Genes: tgt (N783_17175, A0A0A5FU86)
  7-aminomethyl-7-carbaguanine + guanosine(34) in tRNA = 7-aminomethyl-7-carbaguanosine(34) in tRNA + guanine [RHEA:24104]
Member: S-adenosylmethionine:tRNA ribosyltransferase-isomerase (EC 2.4.99.17). Genes: queA (N783_17170, A0A0A5FZU5)
  7-aminomethyl-7-carbaguanosine(34) in tRNA + S-adenosyl-L-methionine = epoxyqueuosine(34) in tRNA + adenine + L-methionine + 2 H(+) [RHEA:32155]
Member: epoxyqueuosine reductase (EC 1.17.99.6). Genes: queG (N783_17930, A0A0A5FU35)
  epoxyqueuosine(34) in tRNA + AH2 = queuosine(34) in tRNA + A + H2O [RHEA:32159]
